A KEGG organism pathway
Organism: Ferrimonas lipolytica (Prokaryotes > Bacteria > other Gammaproteobacteria > Ferrimonas)
The steps and any description are KEGG's general ones. This genome's genes are matched to them by orthology.

Reaction sequence 1 (genes listed for only part of it)
(1) Pyruvate => (R)-2-Methylmalate. Reaction R07399. No gene is listed for this step.
(2) (R)-2-Methylmalate <=> 2-Methylmaleate. (R)-2-Methylmalate <=> 2-Methylmaleate + H2O (R03896, EC 4.2.1.35). Catalysed by 3-isopropylmalate/(R)-2-methylmalate dehydratase large subunit: leuC (HER31_15015); 3-isopropylmalate/(R)-2-methylmalate dehydratase small subunit: leuD (HER31_15010).
(3) 2-Methylmaleate <=> D-erythro-3-Methylmalate. 2-Methylmaleate + H2O <=> D-erythro-3-Methylmalate (R03898, EC 4.2.1.35). Catalysed by 3-isopropylmalate/(R)-2-methylmalate dehydratase large subunit: leuC; 3-isopropylmalate/(R)-2-methylmalate dehydratase small subunit: leuD.
(4) D-erythro-3-Methylmalate <=> 2-Oxobutanoate. 2-Oxobutanoate + CO2 + NADH + H+ <=> D-erythro-3-Methylmalate + NAD+ (R00994, EC 1.1.1.85). Catalysed by 3-isopropylmalate dehydrogenase: leuB (HER31_15020).

Further reactions
- Pyruvate => (S)-2-Acetolactate. (S)-2-Acetolactate + CO2 <=> 2 Pyruvate (R00226, EC 2.2.1.6). Catalysed by acetolactate synthase I/II/III large subunit: HER31_14815; acetolactate synthase II small subunit: ilvM (HER31_14810).
- Itaconate <=> Itaconyl-CoA. ATP + Itaconate + CoA <=> ADP + Orthophosphate + Itaconyl-CoA (R02404, EC 6.2.1.5). Catalysed by succinyl-CoA synthetase alpha subunit: sucD (HER31_03355); succinyl-CoA synthetase beta subunit: sucC (HER31_03350).

Name of this pathway: C5-Branched dibasic acid metabolism - Ferrimonas lipolytica
KEGG pathway fes00660
Class: Metabolism > Carbohydrate metabolism
